Acetyl-CoA biosynthesis in Thermoactinomyces daqus

Class: Metabolic intermediate biosynthesis. Proteins placed by automatic annotation (unreviewed entries).

Sub-pathway: acetyl-CoA from acetate
Step 1 of 2: acetate kinase (EC 2.7.2.1). Genes: ackA (H1164_11925, A0A7W2AJB4)
  acetate + ATP = acetyl phosphate + ADP [RHEA:11352]
